LCE3E: predicted functional interactions
Reactome functional interaction network. Organism: Homo sapiens.

- LCE3E has a predicted functional interaction (classifier score) with LCE2A (0.95).